# Sulfur relay system - Atlantibacter subterraneus
KEGG pathway asub04122
Organism: Atlantibacter subterraneus (Prokaryotes > Bacteria > Enterobacteria > Atlantibacter)
Genes are placed on KEGG's reference pathway by orthology. The organism may not use every step.
Class: Genetic Information Processing > Folding, sorting and degradation

Interactions and regulation (reference wiring, genes placed by orthology):
- Key: -> activation, -| inhibition, => induced expression, =| repressed expression, --- binding, -+- dissociation, ..> indirect effect, -/- lost interaction, ... state change.
- NLZ15_02660 [iscS]/NLZ15_16305 [iscS] -> sseA
- NLZ15_02660 [iscS]/NLZ15_16305 [iscS] -> tusA
- tusA -> tusD
- tusD -> tusC; tusE
- tusE -> mnmA (binding/association)
- moaD --- moeB
- moaD -> moaE
- NLZ15_02660 [iscS]/NLZ15_16305 [iscS] -> moeB
- tusB -> tusC
- NLZ15_02660 [iscS]/NLZ15_16305 [iscS] -> thiI
- thiI --- NLZ15_20875 [thiF]
- thiS -> NLZ15_20875 [thiF]

Genes:
- NLZ15_02660: cysteine desulfurase [K04487; EC 2.8.1.7]
- NLZ15_16305: IscS subfamily cysteine desulfurase [K04487; EC 2.8.1.7]
- sseA (NLZ15_16260): 3-mercaptopyruvate sulfurtransferase [K01011; EC 2.8.1.1, 2.8.1.2]
- tusA (NLZ15_01200): sulfurtransferase TusA [K04085; EC 2.8.1.-]
- tusB (NLZ15_01800): sulfurtransferase complex subunit TusB [K07237]
- tusC (NLZ15_01795): sulfurtransferase complex subunit TusC [K07236]
- tusD (NLZ15_01790): sulfurtransferase complex subunit TusD [K07235; EC 2.8.1.-]
- [EC:2.8.1.-]
- tusE (NLZ15_13595): sulfurtransferase TusE [K11179; EC 2.8.1.-]
- mnmA (NLZ15_12445): tRNA 2-thiouridine(34) synthase MnmA [K00566; EC 2.8.1.13]
- moaE (NLZ15_07495): molybdopterin synthase catalytic subunit MoaE [K03635; EC 2.8.1.12]
- moaA (NLZ15_07475): GTP 3',8-cyclase MoaA [K03639; EC 4.1.99.22]
- moaD (NLZ15_07490): molybdopterin synthase sulfur carrier subunit [K03636]
- moeB (NLZ15_14215): molybdopterin-synthase adenylyltransferase MoeB [K21029; EC 2.7.7.80]
- moaC (NLZ15_07485): cyclic pyranopterin monophosphate synthase MoaC [K03637; EC 4.6.1.17]
- mog (NLZ15_02910): molybdopterin adenylyltransferase [K03831; EC 2.7.7.75]
- moaB (NLZ15_07480): molybdenum cofactor biosynthesis protein [K03638; EC 2.7.7.75]
- thiI (NLZ15_16655): tRNA 4-thiouridine(8) synthase ThiI [K03151; EC 2.8.1.4]
- thiS (NLZ15_20880): sulfur carrier protein ThiS [K03154]
- NLZ15_20875: HesA/MoeB/ThiF family protein [K03148; EC 2.7.7.73]
